Taurine and hypotaurine metabolism - Methanosarcina sp. WH1
KEGG pathway mef00430
Organism: Methanosarcina sp. WH1 (Prokaryotes > Archaea > Methanobacteriota > Methanosarcina)
Derived from the reference map by orthology, which does not show that the pathway is active here.
Class: Metabolism > Metabolism of other amino acids

[Phosphate acetyltransferase-acetate kinase pathway, acetyl-CoA => acetate (module M00579, complete in this genome)]
(1) Acetyl-CoA <=> Acetyl phosphate. Acetyl-CoA + Orthophosphate <=> CoA + Acetyl phosphate (R00230, EC 2.3.1.8). Catalysed by phosphate acetyltransferase: MSWH1_2330.
(2) Acetyl phosphate <=> Acetate. ATP + Acetate <=> ADP + Acetyl phosphate (R00315, EC 2.7.2.1). Catalysed by acetate kinase: MSWH1_2331.

[Further reactions]
L-Cysteate => Taurine. L-Cysteate <=> Taurine + CO2 (R01682, EC 4.1.1.15). Catalysed by glutamate decarboxylase: MSWH1_1818, MSWH1_1143.
L-Alanine <=> Pyruvate. L-Alanine + NAD+ + H2O <=> Pyruvate + Ammonia + NADH + H+ (R00396, EC 1.4.1.1). Catalysed by alanine dehydrogenase: MSWH1_2036.
3-Sulfino-L-alanine => Hypotaurine. 3-Sulfino-L-alanine <=> Hypotaurine + CO2 (R02466, EC 4.1.1.15). Catalysed by glutamate decarboxylase: MSWH1_1818, MSWH1_1143.

[Compounds on the reference map, across all species]
Pyruvate; Acetyl-CoA; L-Glutamate; 2-Oxoglutarate; Acetate; L-Alanine; Acetaldehyde; Sulfite; L-Cysteine; Acetyl phosphate; Taurine; L-Cysteate; Hypotaurine; Sulfoacetaldehyde; 3-Sulfino-L-alanine; Cysteamine; Taurocyamine; N-Phosphotaurocyamine; Taurocholate; 2-Hydroxyethanesulfonate; 5-L-Glutamyl-taurine; Aminoacetaldehyde; Sulfoacetate; Sulfoacetyl-CoA

[Modules complete in this genome]
Phosphate acetyltransferase-acetate kinase pathway, acetyl-CoA => acetate (M00579)

[Related pathways]
Cysteine and methionine metabolism; Glutathione metabolism; Pyruvate metabolism; Sulfur metabolism
